Glycerol degradation via glycerol kinase pathway in Rhodoglobus vestalii

Class: Polyol metabolism. Proteins placed by automatic annotation (unreviewed entries).

Sub-pathway: sn-glycerol 3-phosphate from glycerol
Step 1 of 1: glycerol kinase (EC 2.7.1.30). Genes: glpK (FB472_2125, A0A8H2K9B8)
  glycerol + ATP = sn-glycerol 3-phosphate + ADP + H(+) [RHEA:21644]
